L-serine biosynthesis in Kushneria avicenniae

Class: Amino-acid biosynthesis. Proteins placed by automatic annotation (unreviewed entries).

Sub-pathway: L-serine from 3-phospho-D-glycerate
Step 1 of 3: phosphoglycerate dehydrogenase (EC 1.1.1.95); 2-oxoglutarate reductase (EC 1.1.1.399). Genes: SAMN05421848_1457 (A0A1I1JD15)
  (2R)-3-phosphoglycerate + NAD(+) = 3-phosphooxypyruvate + NADH + H(+) [RHEA:12641]
  (R)-2-hydroxyglutarate + NAD(+) = 2-oxoglutarate + NADH + H(+) [RHEA:49612]
Step 2 of 3: phosphoserine transaminase (EC 2.6.1.52). Genes: serC (SAMN05421848_2783, A0A1I1M4W2)
  O-phospho-L-serine + 2-oxoglutarate = 3-phosphooxypyruvate + L-glutamate [RHEA:14329]
  4-(phosphooxy)-L-threonine + 2-oxoglutarate = (R)-3-hydroxy-2-oxo-4-phosphooxybutanoate + L-glutamate [RHEA:16573]
Step 3 of 3: phosphoserine phosphatase (EC 3.1.3.3). Genes: SAMN05421848_1181 (A0A1I1IE05)
  O-phospho-D-serine + H2O = D-serine + phosphate [RHEA:24873]
  O-phospho-L-serine + H2O = L-serine + phosphate [RHEA:21208]
